Organism: Lotus japonicus
Source: PlantRegMap
Method: promoter scan with the factor's binding motif, no further support

Genes with the motif in their promoter (528):
Lj0g3v0089909, Lj1g3v4955210, Lj5g3v0511040, Lj1g3v2373650, Lj3g3v3513440, Lj0g3v0154679, Lj1g3v3329020, Lj0g3v0243479, Lj0g3v0251499, Lj1g3v2064310, Lj3g3v1876230, Lj0g3v0089279, Lj1g3v2840240, Lj1g3v3704940, Lj4g3v1273580, Lj1g3v3753760, Lj6g3v1371820, Lj2g3v0634910, Lj0g3v0134819, Lj3g3v2665420, Lj5g3v1548970, Lj2g3v1779810, Lj2g3v0914610, Lj3g3v2888690, Lj4g3v2730350,
Lj0g3v0063279, Lj0g3v0059279, Lj3g3v0965390, Lj0g3v0151839, Lj5g3v1003220, Lj1g3v4779510, Lj0g3v0145509, Lj3g3v1543520, Lj6g3v1915640, Lj3g3v3617810, Lj5g3v1598320, Lj4g3v1539300, Lj3g3v1487200, Lj0g3v0247709, Lj1g3v2141070, Lj5g3v1073820, Lj4g3v1330080, Lj0g3v0269439, Lj1g3v4789570, Lj6g3v1094860, Lj2g3v2088130, Lj1g3v2093250, Lj5g3v1605520, Lj0g3v0269569, Lj3g3v2315480,
Lj1g3v4554620, Lj1g3v4515700, Lj1g3v2097280, Lj4g3v2871870, Lj1g3v0984150, Lj0g3v0098109, Lj2g3v3223950, Lj0g3v0284239, Lj5g3v2027150, Lj6g3v2017460, Lj1g3v0415330, Lj6g3v0938070, Lj2g3v1196750, Lj3g3v3639920, Lj2g3v3339560, Lj1g3v0786090, Lj1g3v1932790, Lj0g3v0153449, Lj0g3v0187229, Lj4g3v2119290, Lj0g3v0186179, Lj0g3v0194049, Lj0g3v0093959, Lj4g3v3015080, Lj1g3v3978200,
Lj0g3v0077439, Lj2g3v3339570, Lj0g3v0266749, Lj4g3v2949810, Lj0g3v0098639, Lj0g3v0229849, Lj1g3v3902490, Lj0g3v0060429, Lj1g3v0438910, Lj3g3v3500170, Lj1g3v2113660, Lj0g3v0232339, Lj0g3v0225599, Lj0g3v0161899, Lj1g3v2126030, Lj1g3v3904170, Lj2g3v2015200, Lj5g3v1016910, Lj3g3v0429350, Lj0g3v0008149, Lj0g3v0176499, Lj2g3v0608560, Lj4g3v0680920, Lj4g3v1089140, Lj1g3v3641820,
Lj0g3v0068669, Lj0g3v0063979, Lj1g3v3943740, Lj3g3v1421810, Lj5g3v1666260, Lj0g3v0137569, Lj2g3v2974860, Lj5g3v0255530, Lj1g3v4831750, Lj6g3v0508400, Lj0g3v0077909, Lj0g3v0129119, Lj0g3v0268049, Lj0g3v0172479, Lj1g3v3835540, Lj3g3v3069030, Lj1g3v4081860, Lj0g3v0273929, Lj1g3v2835950, Lj3g3v3666560, Lj5g3v2169540, Lj4g3v0449990, Lj2g3v1130620, Lj6g3v1329840, Lj0g3v0225589,
Lj4g3v1600390, Lj5g3v2237560, Lj0g3v0267469, Lj3g3v2719950, Lj3g3v1425020, Lj0g3v0155449, Lj1g3v2608130, Lj1g3v1525990, Lj0g3v0160229, Lj4g3v0070960, Lj1g3v4831820, Lj1g3v3315240, Lj0g3v0226549, Lj1g3v0898820, Lj2g3v0276510, Lj0g3v0103829, Lj2g3v2829850, Lj4g3v1893240, Lj0g3v0284859, Lj0g3v0063969, Lj4g3v1037630, Lj1g3v2373660, Lj0g3v0138709, Lj1g3v0411320, Lj6g3v1229370,
Lj3g3v2315230.3, Lj4g3v1333680, Lj1g3v2374840, Lj2g3v1670780, Lj1g3v0968910, Lj3g3v1378380, Lj3g3v1261160, Lj0g3v0141789, Lj1g3v0438920, Lj0g3v0122819, Lj4g3v1333340, Lj2g3v0694720, Lj2g3v3109470, Lj0g3v0120999, Lj3g3v1378370, Lj1g3v2374700, Lj1g3v3690040, Lj5g3v0309130, Lj0g3v0254509, Lj4g3v1983500, Lj0g3v0265759, Lj5g3v1427710, Lj2g3v2925300, Lj5g3v2237570, Lj1g3v3170100,
Lj4g3v0668120, Lj3g3v1048950, Lj4g3v3116350, Lj5g3v1722680, Lj1g3v3382520, Lj4g3v1880240, Lj2g3v2571130, Lj1g3v3641810, Lj6g3v2218900, Lj5g3v2260730, Lj3g3v1728990, Lj0g3v0074619, Lj3g3v1820540, Lj0g3v0158189, Lj3g3v2995590, Lj0g3v0056189, Lj0g3v0200909, Lj0g3v0188319, Lj0g3v0069269, Lj0g3v0266759, Lj1g3v2979200, Lj4g3v0200150, Lj6g3v2192190, Lj2g3v2986020, Lj0g3v0070149,
Lj0g3v0265749, Lj0g3v0272509, Lj3g3v2809050, Lj3g3v0139580, Lj5g3v2258400, Lj0g3v0127809, Lj3g3v2246990, Lj1g3v2580690, Lj2g3v1277310, Lj0g3v0261349, Lj1g3v1686710, Lj4g3v2539320, Lj0g3v0245079, Lj3g3v3083410, Lj0g3v0278749, Lj2g3v2555900, Lj0g3v0163969, Lj6g3v1692910, Lj0g3v0017329, Lj1g3v3328920, Lj5g3v1015730, Lj4g3v1724020, Lj4g3v1034370, Lj2g3v2017530, Lj0g3v0280589,
Lj3g3v2735150, Lj4g3v2604230, Lj6g3v0057750, Lj4g3v1983260, Lj5g3v1853470, Lj4g3v1273830, Lj2g3v0766600, Lj2g3v0895430, Lj3g3v2315230, Lj0g3v0009789, Lj1g3v1720130, Lj0g3v0280509, Lj3g3v0807570, Lj4g3v0336370, Lj0g3v0077349, Lj0g3v0032469, Lj3g3v2948550, Lj5g3v1017000, Lj0g3v0260439, Lj1g3v2254720, Lj0g3v0072849, Lj5g3v0002160, Lj3g3v1959040, Lj2g3v2001900, Lj0g3v0095119,
Lj0g3v0008489, Lj1g3v0913210, Lj0g3v0251099, Lj4g3v0473030, Lj0g3v0269529, Lj0g3v0184419, Lj1g3v2295220, Lj5g3v0975290, Lj2g3v0661330, Lj0g3v0250549, Lj1g3v2627380, Lj5g3v1004280, Lj3g3v0428790, Lj6g3v0657890, Lj0g3v0114079, Lj3g3v2315430, Lj5g3v2031900, Lj0g3v0032109, Lj0g3v0067669, Lj3g3v0744680, Lj0g3v0267539, Lj0g3v0057689, Lj5g3v0614680, Lj2g3v2088120, Lj6g3v1049150,
Lj2g3v2843370, Lj4g3v0473160, Lj0g3v0103259, Lj1g3v3764990, Lj0g3v0246819, Lj0g3v0165989, Lj5g3v0920960, Lj4g3v0450000, Lj0g3v0200899, Lj0g3v0261359, Lj3g3v1089390, Lj0g3v0093949, Lj2g3v2135910, Lj5g3v1697670, Lj4g3v0708660, Lj1g3v3329580, Lj0g3v0126139, Lj6g3v0526160, Lj5g3v0466010, Lj0g3v0125779, Lj0g3v0176399, Lj2g3v3125590, Lj2g3v1172450, Lj0g3v0075399, Lj0g3v0163959,
Lj3g3v2723810, Lj5g3v1988570, Lj2g3v0849000, Lj3g3v3053390, Lj1g3v0969930, Lj3g3v0718350, Lj1g3v2582330, Lj4g3v0684150, Lj6g3v1966970, Lj0g3v0203659, Lj2g3v0299140, Lj5g3v0921300, Lj2g3v1536330, Lj6g3v1966980, Lj1g3v0841520, Lj5g3v1697680, Lj2g3v1069230, Lj4g3v0756990, Lj0g3v0191449, Lj4g3v0816920, Lj6g3v1915650, Lj2g3v2017570, Lj0g3v0043809, Lj0g3v0280209, Lj3g3v0462380,
Lj0g3v0134029, Lj0g3v0177149, Lj0g3v0054709, Lj0g3v0091679, Lj3g3v0336730, Lj5g3v0642780, Lj2g3v2017720, Lj1g3v3458530, Lj0g3v0042319, Lj2g3v1588520, Lj3g3v2784670, Lj0g3v0099789, Lj0g3v0017309, Lj0g3v0126499, Lj2g3v1902100, Lj2g3v3121060, Lj0g3v0168349, Lj3g3v1421800, Lj0g3v0187219, Lj2g3v0632690, Lj0g3v0009259, Lj0g3v0074069, Lj3g3v0290230, Lj2g3v2183320, Lj1g3v3964600,
Lj3g3v1015430, Lj2g3v0949390, Lj0g3v0200119, Lj2g3v0000200, Lj5g3v1131750, Lj0g3v0258099, Lj4g3v1865750, Lj0g3v0187209, Lj3g3v0429250, Lj3g3v3513670, Lj1g3v0250020, Lj1g3v2609230, Lj0g3v0072249, Lj3g3v1423970, Lj0g3v0240339, Lj0g3v0162779, Lj2g3v0462750, Lj0g3v0099799, Lj6g3v0291920, Lj4g3v1600360, Lj2g3v3319260, Lj1g3v1819870, Lj4g3v0771120, Lj0g3v0080229, Lj0g3v0217459,
Lj4g3v1329200, Lj1g3v1079420, Lj3g3v0937600, Lj4g3v2203570, Lj4g3v0408370, Lj2g3v1470860, Lj1g3v3063870, Lj4g3v2820140, Lj1g3v4931560, Lj0g3v0065269, Lj5g3v0841000, Lj5g3v1796830, Lj1g3v4287700, Lj0g3v0188879, Lj0g3v0129609, Lj4g3v0768480, Lj0g3v0017319, Lj0g3v0171459, Lj2g3v2245120, Lj2g3v0000190, Lj1g3v1380820, Lj2g3v0916180, Lj1g3v2727110, Lj4g3v3115090, Lj2g3v0687990,
Lj2g3v0582820, Lj3g3v0937680, Lj0g3v0112129, Lj0g3v0061739, Lj0g3v0144279, Lj5g3v1697690, Lj4g3v2228970, Lj6g3v0927480, Lj5g3v0642790, Ljmitog3v0000440, Lj6g3v0204700, Lj3g3v3711310, Lj4g3v2539170, Lj1g3v2811630, Lj6g3v0002290, Lj0g3v0000429, Lj0g3v0185229, Lj0g3v0199009, Lj2g3v1172630, Lj3g3v0323340, Lj0g3v0015839, Lj0g3v0231279, Lj5g3v1988580, Lj0g3v0151809, Lj0g3v0217679,
Lj0g3v0258329, Lj2g3v0115040, Lj3g3v0012370, Lj5g3v2263990, Lj1g3v4447070, Lj4g3v2172560, Lj0g3v0212059, Lj0g3v0171469, Lj3g3v3714390, Lj5g3v0404860, Lj1g3v3847030, Lj1g3v3594960, Lj4g3v0337970, Lj0g3v0157089, Lj0g3v0209479, Lj5g3v2263960, Lj0g3v0285489, Lj0g3v0049509, Lj3g3v2809060, Lj2g3v1695280, Lj2g3v1155180, Lj3g3v1876260, Lj6g3v1722690, Lj0g3v0046199, Lj3g3v2388680,
Lj3g3v1983600, Lj2g3v2001450, Lj5g3v0868130, Lj2g3v1805140, Lj2g3v1267200, Lj0g3v0069279, Lj6g3v0933680, Lj4g3v0473020, Lj1g3v3220270, Lj1g3v2404350, Lj0g3v0085459, Lj4g3v1090510, Lj3g3v0819890, Lj5g3v1188070, Lj5g3v2237550, Lj2g3v0635700, Lj2g3v0635710, Lj0g3v0255779, Lj0g3v0043039, Lj4g3v0137760, Lj2g3v0308650, Lj0g3v0274279, Lj6g3v1984510, Lj0g3v0060299, Lj1g3v4578710,
Lj0g3v0032549, Lj4g3v0412640, Lj0g3v0133059, Lj1g3v3254650, Lj0g3v0207009, Lj2g3v2088110, Lj0g3v0005889, Lj0g3v0106829, Lj6g3v2168660, Lj2g3v0582830, Lj5g3v0975890, Lj1g3v4763520, Lj4g3v0756980, Lj1g3v1079430, Lj1g3v0264350, Lj5g3v1697660, Lj5g3v0975580, Lj6g3v1888040, Lj1g3v2254730, Lj4g3v2400760, Lj0g3v0105569, Lj0g3v0048659, Lj3g3v2315230.4, Lj2g3v0856440, Lj3g3v1294590,
Lj4g3v0336130, Lj1g3v3974800, Lj2g3v2974780, Lj6g3v0931360, Lj5g3v0626690, Lj6g3v1371810, Lj4g3v2949950, Lj4g3v1600370, Lj2g3v1470850, Lj3g3v0462120, Lj1g3v1969390, Lj5g3v2013720, Lj0g3v0185459, Lj2g3v1984940, Lj3g3v2315460, Lj0g3v0082869, Lj6g3v1915960, Lj5g3v1889580, Lj1g3v0026680, Lj0g3v0207209, Lj1g3v1932550, Lj0g3v0186299, Lj0g3v0239289, Lj0g3v0149889, Lj0g3v0171189,
Lj0g3v0146639, Lj3g3v3513680, Lj3g3v2888370

Regulon: Lj1g3v1134110 targets
